Peptidoglycan biosynthesis in Candidatus Planktophila limnetica

Class: Cell wall biogenesis. Proteins placed by automatic annotation (unreviewed entries).

Member: D-alanine--D-alanine ligase (EC 6.3.2.4). Genes: ddl (PHILAsVB114_02575, A0A249LEX2)
  2 D-alanine + ATP = D-alanyl-D-alanine + ADP + phosphate + H(+) [RHEA:11224]
Member: UDP-N-acetylmuramate dehydrogenase (EC 1.3.1.98). Genes: murB (PHILAsVB114_01125, A0A249LDU7)
  UDP-N-acetyl-alpha-D-muramate + NADP(+) = UDP-N-acetyl-3-O-(1-carboxyvinyl)-alpha-D-glucosamine + NADPH + H(+) [RHEA:12248]
Member: glutamate racemase (EC 5.1.1.3). Genes: murI (PHILAsVB114_05910, A0A249LGA4)
  L-glutamate = D-glutamate [RHEA:12813]
Member: UDP-N-acetylmuramoyl-L-alanine--D-glutamate ligase (EC 6.3.2.9). Genes: murD (PHILAsVB114_04110, A0A249LHG2)
  UDP-N-acetyl-alpha-D-muramoyl-L-alanine + D-glutamate + ATP = UDP-N-acetyl-alpha-D-muramoyl-L-alanyl-D-glutamate + ADP + phosphate + H(+) [RHEA:16429]
Member: UDP-N-acetylglucosamine 1-carboxyvinyltransferase (EC 2.5.1.7). Genes: murA (PHILAsVB114_05725, A0A249LH08)
  phosphoenolpyruvate + UDP-N-acetyl-alpha-D-glucosamine = UDP-N-acetyl-3-O-(1-carboxyvinyl)-alpha-D-glucosamine + phosphate [RHEA:18681]
Member: UDP-N-acetylmuramate--L-alanine ligase (EC 6.3.2.8). Genes: murC (PHILAsVB114_04095, A0A249LFD9)
  UDP-N-acetyl-alpha-D-muramate + L-alanine + ATP = UDP-N-acetyl-alpha-D-muramoyl-L-alanine + ADP + phosphate + H(+) [RHEA:23372]
Member: UDP-N-acetylmuramoyl-L-alanyl-D-glutamate--2,6-diaminopimelate ligase (EC 6.3.2.13). Genes: murE (PHILAsVB114_04125, A0A249LFX6)
  UDP-N-acetyl-alpha-D-muramoyl-L-alanyl-D-glutamate + meso-2,6-diaminopimelate + ATP = UDP-N-acetyl-alpha-D-muramoyl-L-alanyl-gamma-D-glutamyl-meso-2,6-diaminopimelate + ADP + phosphate + H(+) [RHEA:23676]
Member: UDP-N-acetylmuramoyl-tripeptide--D-alanyl-D-alanine ligase (EC 6.3.2.10). Genes: murF (PHILAsVB114_04120, A0A249LG13)
  D-alanyl-D-alanine + UDP-N-acetyl-alpha-D-muramoyl-L-alanyl-gamma-D-glutamyl-meso-2,6-diaminopimelate + ATP = UDP-N-acetyl-alpha-D-muramoyl-L-alanyl-gamma-D-glutamyl-meso-2,6-diaminopimeloyl-D-alanyl-D-alanine + ADP + phosphate + H(+) [RHEA:28374]
Member: phospho-N-acetylmuramoyl-pentapeptide-transferase (EC 2.7.8.13). Genes: mraY (PHILAsVB114_04115, A0A249LFW7)
  UDP-N-acetyl-alpha-D-muramoyl-L-alanyl-gamma-D-glutamyl-meso-2,6-diaminopimeloyl-D-alanyl-D-alanine + di-trans,octa-cis-undecaprenyl phosphate = di-trans,octa-cis-undecaprenyl diphospho-N-acetyl-alpha-D-muramoyl-L-alanyl-D-glutamyl-meso-2,6-diaminopimeloyl-D-alanyl-D-alanine + UMP [RHEA:28386]
Member: undecaprenyldiphospho-muramoylpentapeptide beta-N-acetylglucosaminyltransferase (EC 2.4.1.227). Genes: murG (PHILAsVB114_04100, A0A249LFF7)
  di-trans,octa-cis-undecaprenyl diphospho-N-acetyl-alpha-D-muramoyl-L-alanyl-D-glutamyl-meso-2,6-diaminopimeloyl-D-alanyl-D-alanine + UDP-N-acetyl-alpha-D-glucosamine = di-trans,octa-cis-undecaprenyl diphospho-[N-acetyl-alpha-D-glucosaminyl-(1->4)]-N-acetyl-alpha-D-muramoyl-L-alanyl-D-glutamyl-meso-2,6-diaminopimeloyl-D-alanyl-D-alanine + UDP + H(+) [RHEA:31227]
